# 948265 targets

Organism: Arabidopsis lyrata
Source: PlantRegMap
Method: promoter scan with the factor's binding motif, no further support

Genes with the motif in their promoter (93):
312180 313123 314445 335478 347008 472463 472478 472929 473461 474186 475312 476061 476240 476241 476606 476868 477201 477490 477696 479866 480374 483030 483062 484068 484188
484201 484339 485071 485794 486997 487029 487124 487680 487690 487791 488410 488464 488581 488585 489151 489219 489740 489762 490326 494857 496774 888008 891992 899645 907022
908045 908083 908471 910864 911175 912865 913294 913806 913929 914645 917701 922466 923862 923881 923937 925100 925254 925674 925710 928171 928172 928275 928947 929248 930410
931296 934162 934224 934955 936070 936727 937014 939170 942245 943829 943952 944125 946602 948060 948849 949072 952093 952342
